TRNA-queuosine biosynthesis in Enterobacter cloacae subsp. cloacae ATCC 13047

Class: tRNA modification. Proteins placed by automatic annotation (unreviewed entries).

Member: preQ1 synthase (EC 1.7.1.13). Genes: queF (ECL_04127, A0A0H3CR37)
  7-aminomethyl-7-carbaguanine + 2 NADP(+) = 7-cyano-7-carbaguanine + 2 NADPH + 3 H(+) [RHEA:13409]
Member: tRNA-guanosine(34) preQ1 transglycosylase (EC 2.4.2.29). Genes: tgt (ECL_01163, A0A0H3CFR6)
  7-aminomethyl-7-carbaguanine + guanosine(34) in tRNA = 7-aminomethyl-7-carbaguanosine(34) in tRNA + guanine [RHEA:24104]
Member: S-adenosylmethionine:tRNA ribosyltransferase-isomerase (EC 2.4.99.17). Genes: queA (ECL_01162, A0A0H3CJI1)
  7-aminomethyl-7-carbaguanosine(34) in tRNA + S-adenosyl-L-methionine = epoxyqueuosine(34) in tRNA + adenine + L-methionine + 2 H(+) [RHEA:32155]
Member: epoxyqueuosine reductase (EC 1.17.99.6). Genes: queG (ECL_00564, A0A0H3CFT0), queH (ECL_02068, A0A0H3CJ20)
  epoxyqueuosine(34) in tRNA + AH2 = queuosine(34) in tRNA + A + H2O [RHEA:32159]
